MapMan bin: Enzyme classification > EC_4 lyases > EC_4.1 carbon-carbon lyase
Species: Lactuca sativa
Database: MapMan bin assignment (PLAZA 5.0)
Identifier: 50.4.1
Parent bin: Enzyme classification > EC_4 lyases

Genes assigned to this bin (1):
- Lsat_1_v5_gn_4_140160
